Organism: Eucalyptus grandis
Source: MapMan bin assignment (MapMan 3, Phytozome 201)

Genes assigned to this bin (1):
- LOC104444330

MapMan bin: redox > ascorbate and glutathione > ascorbate > L-Galactono-1,4-lactone dehydrogenase
Identifier: 21.2.1.5
Parent bin: redox > ascorbate and glutathione > ascorbate
